Ectoine biosynthesis in Vibrio ordalii FS-238

Class: Amine and polyamine biosynthesis. Proteins placed by automatic annotation (unreviewed entries).

Sub-pathway: L-ectoine from L-aspartate 4-semialdehyde
Step 1 of 3: diaminobutyrate--2-oxoglutarate transaminase (EC 2.6.1.76). Genes: A1QS_15765 (A0A853R7X1)
  L-2,4-diaminobutanoate + 2-oxoglutarate = L-aspartate 4-semialdehyde + L-glutamate [RHEA:11160]
Step 2 of 3: diaminobutyrate acetyltransferase (EC 2.3.1.178). Genes: ectA (A1QS_15770, A0A853R4R2)
  L-2,4-diaminobutanoate + acetyl-CoA = (2S)-4-acetamido-2-aminobutanoate + CoA + H(+) [RHEA:16901]
Step 3 of 3: ectoine synthase (EC 4.2.1.108). Genes: ectC (A1QS_15760, A0A853R6X7)
  (2S)-4-acetamido-2-aminobutanoate = L-ectoine + H2O [RHEA:17281]
